# RNA processing > RNA surveillance > mRNA deadenylation-dependent decay > mRNA helicase (DHH1/DDX6)

Organism: Prasinoderma coloniale
Source: MapMan bin assignment (PLAZA 5.0)

Genes assigned to this bin (1):
- PRCOL_00000470

Identifier: 16.4.2.6
Parent bin: RNA processing > RNA surveillance > mRNA deadenylation-dependent decay
